# Peptidoglycan biosynthesis - Kineothrix sedimenti
KEGG pathway ksi00550
Organism: Kineothrix sedimenti (Prokaryotes > Bacteria > Clostridia > Kineothrix)
Genes are placed on KEGG's reference pathway by orthology. The organism may not use every step.
Only part of this genome's gene assignments is listed here.
Class: Metabolism > Glycan biosynthesis and metabolism

Peptidoglycan is a macromolecule made of long aminosugar strands cross-linked by short peptides. It forms the cell wall in bacteria surrounding the cytoplasmic membrane. The glycan strands are typically comprised of repeating N-acetylglucosamine (GlcNAc) and N-acetylmuramic acid (MurNAc) disaccharides. Each MurNAc is linked to a peptide of three to five amino acid residues. Disaccharide subunits are first assembled on the cytoplasmic side of the bacterial membrane on a polyisoprenoid anchor (lipid I and II). Polymerization of disaccharide subunits by transglycosylases and cross-linking of glycan strands by transpeptidases occur on the other side of the membrane. Bacterial cell wall biosynthesis inhibitors form a major class of antibiotics.

Reactions:
* UDP-N-acetyl-3-(1-carboxyvinyl)-D-glucosamine => UDP-N-acetylmuramate. UDP-N-acetylmuramate + NAD+ <=> UDP-N-acetyl-3-(1-carboxyvinyl)-D-glucosamine + NADH + H+ (R03191, EC 1.3.1.98). Catalysed by UDP-N-acetylmuramate dehydrogenase: murB (V6984_19570).
* UDP-N-acetylmuramate => UDP-N-acetylmuramoyl-L-alanine. ATP + UDP-N-acetylmuramate + L-Alanine <=> ADP + Orthophosphate + UDP-N-acetylmuramoyl-L-alanine (R03193, EC 6.3.2.8). Catalysed by UDP-N-acetylmuramate--alanine ligase: murC (V6984_01965).
* UDP-N-acetylmuramoyl-L-alanine => UDP-N-acetylmuramoyl-L-alanyl-D-glutamate. ATP + UDP-N-acetylmuramoyl-L-alanine + D-Glutamate <=> ADP + Orthophosphate + UDP-N-acetylmuramoyl-L-alanyl-D-glutamate (R02783, EC 6.3.2.9). Catalysed by UDP-N-acetylmuramoylalanine--D-glutamate ligase: murD (V6984_14395).
* UDP-N-acetylmuramoyl-L-alanyl-gamma-D-glutamyl-L-lysine + D-Alanyl-D-alanine => UDPMurNAc(oyl-L-Ala-D-gamma-Glu-L-Lys-D-Ala-D-Ala). ATP + UDP-N-acetylmuramoyl-L-alanyl-gamma-D-glutamyl-L-lysine + D-Alanyl-D-alanine <=> ADP + Orthophosphate + UDPMurNAc(oyl-L-Ala-D-gamma-Glu-L-Lys-D-Ala-D-Ala) (R04573, EC 6.3.2.10). Catalysed by UDP-N-acetylmuramoyl-tripeptide--D-alanyl-D-alanine ligase: murF (V6984_02175).
* UDPMurNAc(oyl-L-Ala-D-gamma-Glu-L-Lys-D-Ala-D-Ala) + di-trans,poly-cis-Undecaprenyl phosphate => MurAc(oyl-L-Ala-D-gamma-Glu-L-Lys-D-Ala-D-Ala)-diphospho-undecaprenol. UDPMurNAc(oyl-L-Ala-D-gamma-Glu-L-Lys-D-Ala-D-Ala) + di-trans,poly-cis-Undecaprenyl phosphate <=> UMP + MurAc(oyl-L-Ala-D-gamma-Glu-L-Lys-D-Ala-D-Ala)-diphospho-undecaprenol (R05629, EC 2.7.8.13). Catalysed by phospho-N-acetylmuramoyl-pentapeptide-transferase: mraY (V6984_14400).
* UDP-N-acetylmuramoyl-L-alanyl-gamma-D-glutamyl-meso-2,6-diaminopimelate + D-Alanyl-D-alanine => UDP-N-acetylmuramoyl-L-alanyl-D-glutamyl-6-carboxy-L-lysyl-D-alanyl-D-alanine. ATP + UDP-N-acetylmuramoyl-L-alanyl-gamma-D-glutamyl-meso-2,6-diaminopimelate + D-Alanyl-D-alanine <=> ADP + Orthophosphate + UDP-N-acetylmuramoyl-L-alanyl-D-glutamyl-6-carboxy-L-lysyl-D-alanyl-D-alanine (R04617, EC 6.3.2.10). Catalysed by UDP-N-acetylmuramoyl-tripeptide--D-alanyl-D-alanine ligase: murF.
* UDP-N-acetylmuramoyl-L-alanyl-D-glutamyl-6-carboxy-L-lysyl-D-alanyl-D-alanine + di-trans,poly-cis-Undecaprenyl phosphate => Undecaprenyl-diphospho-N-acetylmuramoyl-L-alanyl-D-glutamyl-meso-2,6-diaminopimeloyl-D-alanyl-D-alanine. UDP-N-acetylmuramoyl-L-alanyl-D-glutamyl-6-carboxy-L-lysyl-D-alanyl-D-alanine + di-trans,poly-cis-Undecaprenyl phosphate <=> UMP + Undecaprenyl-diphospho-N-acetylmuramoyl-L-alanyl-D-glutamyl-meso-2,6-diaminopimeloyl-D-alanyl-D-alanine (R05630, EC 2.7.8.13). Catalysed by phospho-N-acetylmuramoyl-pentapeptide-transferase: mraY.
* UDP-N-acetyl-3-(1-carboxyvinyl)-D-glucosamine => UDP-N-acetylmuramate. UDP-N-acetylmuramate + NADP+ <=> UDP-N-acetyl-3-(1-carboxyvinyl)-D-glucosamine + NADPH + H+ (R03192, EC 1.3.1.98). Catalysed by UDP-N-acetylmuramate dehydrogenase: murB.

Other genes on the map:
* V6984_14390: putative peptidoglycan glycosyltransferase FtsW [K03588; EC 2.4.99.28]
* V6984_22050: D-alanyl-D-alanine carboxypeptidase family protein [K07258; EC 3.4.16.4]
